L-isoleucine biosynthesis in Vibrio inusitatus NBRC 102082

Class: Amino-acid biosynthesis. Proteins placed by automatic annotation (unreviewed entries).

Sub-pathway: 2-oxobutanoate from L-threonine
Step 1 of 1: threonine ammonia-lyase (EC 4.3.1.19). Genes: ilvA (VIN01S_33640, A0A4Y3I0Q9)
  L-threonine = 2-oxobutanoate + NH4(+) [RHEA:22108]

Sub-pathway: L-isoleucine from 2-oxobutanoate
Step 1 of 4: acetolactate synthase (EC 2.2.1.6). Genes: ilvH (VIN01S_13070, A0A4Y3HTM2), VIN01S_13060 (A0A4Y3HUS3), VIN01S_33600 (A0A4Y3HZH6)
  2 pyruvate + H(+) = (2S)-2-acetolactate + CO2 [RHEA:25249]
Step 2 of 4: ketol-acid reductoisomerase (NADP(+)) (EC 1.1.1.86); ketol-acid reductoisomerase [NAD(P)(+)] (EC 1.1.1.383). Genes: ilvC (VIN01S_37100, A0A4Y3I0F9)
  (2R)-2,3-dihydroxy-3-methylbutanoate + NADP(+) = (2S)-2-acetolactate + NADPH + H(+) [RHEA:22068]
  (2R,3R)-2,3-dihydroxy-3-methylpentanoate + NADP(+) = (S)-2-ethyl-2-hydroxy-3-oxobutanoate + NADPH + H(+) [RHEA:13493]
Step 3 of 4: dihydroxy-acid dehydratase (EC 4.2.1.9). Genes: ilvD (VIN01S_33630, A0A4Y3HZE2)
  (2R)-2,3-dihydroxy-3-methylbutanoate = 3-methyl-2-oxobutanoate + H2O [RHEA:24809]
  (2R,3R)-2,3-dihydroxy-3-methylpentanoate = (S)-3-methyl-2-oxopentanoate + H2O [RHEA:27694]
Step 4 of 4: branched-chain-amino-acid transaminase (EC 2.6.1.42). Genes: ilvE (VIN01S_33620, A0A4Y3HZW5)
  L-valine + 2-oxoglutarate = 3-methyl-2-oxobutanoate + L-glutamate [RHEA:24813]
  L-leucine + 2-oxoglutarate = 4-methyl-2-oxopentanoate + L-glutamate [RHEA:18321]
  L-isoleucine + 2-oxoglutarate = (S)-3-methyl-2-oxopentanoate + L-glutamate [RHEA:24801]
